S-adenosyl-L-methionine biosynthesis in Erysiphe necator

Class: Amino-acid biosynthesis. Proteins placed by automatic annotation (unreviewed entries).

Sub-pathway: S-adenosyl-L-methionine from L-methionine
Step 1 of 1: methionine adenosyltransferase (EC 2.5.1.6). Genes: EV44_g4603 (A0A0B1P732)
  L-methionine + ATP + H2O = S-adenosyl-L-methionine + phosphate + diphosphate [RHEA:21080]

Not placed at a step:
Other members. Genes: EV44_g0619 (A0A0B1PG17)
